# Ribosome - Methanocaldococcus vulcanius
KEGG pathway mvu03010
Organism: Methanocaldococcus vulcanius (Prokaryotes > Archaea > Methanobacteriota > Methanocaldococcus)
Projected from a reference pathway through KEGG orthologs, so not all of it need apply to this organism.
Class: Genetic Information Processing > Translation

[Genes]
- Metvu_0557: ribosomal protein S2 [K02967]
- Metvu_0226: ribosomal protein S3 [K02982]
- Metvu_1636: ribosomal protein S4 [K02986]
- Metvu_0211: ribosomal protein S5 [K02988]
- Metvu_1529: ribosomal protein S7 [K02992]
- Metvu_0216: ribosomal protein S8 [K02994]
- Metvu_1631: ribosomal protein S9P [K02996]
- Metvu_1401: ribosomal protein S10 [K02946]
- Metvu_1635: ribosomal protein S11P [K02948]
- Metvu_1530: ribosomal protein S23 (S12) [K02950]
- Metvu_1637: ribosomal protein S13P [K02952]
- Metvu_0217: ribosomal protein S14 [K02954]
- Metvu_1548: Ribosomal S13S15 domain protein [K02956]
- Metvu_0222: ribosomal protein S17P [K02961]
- Metvu_1672: ribosomal protein S19 [K02965]
- Metvu_0555: ribosomal protein S3Ae [K02984]
- Metvu_0219: Ribosomal protein S4E, central domain protein [K02987]
- Metvu_0814: Ribosomal protein S6e [K02991]
- Metvu_0295: ribosomal protein S8e [K02995]
- Metvu_1569: 30S ribosomal protein S17e [K02962]
- Metvu_0351: Ribosomal protein S19e [K02966]
- Metvu_1474: Ribosomal protein S24e [K02974]
- Metvu_1564: Ribosomal protein S27E [K02978]
- Metvu_1475: Ribosomal protein S27a [K02977]
- Metvu_1338: Ribosomal protein S28e [K02979]
- Metvu_1583: ribosomal protein L1 [K02863]
- Metvu_1671: ribosomal protein L2 [K02886]
- Metvu_1668: ribosomal protein L3 [K02906]
- Metvu_0218: ribosomal protein L5 [K02931]
- Metvu_0215: ribosomal protein L6P [K02933]
- Metvu_1582: ribosomal protein L10 [K02864]
- Metvu_1102: ribosomal protein L11 [K02867]
- Metvu_1581: ribosomal protein 60S [K02869]
- Metvu_1632: ribosomal protein L13 [K02871]
- Metvu_0221: 50S ribosomal protein L14P [K02874]
- Metvu_0209: ribosomal protein L15 [K02876]
- Metvu_0212: ribosomal protein L18P/L5E [K02881]
- Metvu_0227: ribosomal protein L22 [K02890]
- Metvu_1670: ribosomal protein L23 [K02892]
- Metvu_0220: ribosomal protein L24 [K02895]
- Metvu_0225: ribosomal protein L29 [K02904]
- Metvu_0210: ribosomal protein L30P [K02907]
- Metvu_1669: 50S ribosomal protein L4P [K02930]
- Metvu_1339: ribosomal protein L7Ae/L30e/S12e/Gadd45 [K02936]
- Metvu_0946: ribosomal protein L10.e [K02866]
- Metvu_1008: conserved hypothetical protein [K02875]
- Metvu_0558: Ribosomal protein L15e [K02877]
- Metvu_1633: ribosomal protein L15 [K02883]
- Metvu_0213: Ribosomal protein L19e [K02885]
- Metvu_1544: Ribosomal protein L21e [K02889]
- Metvu_1337: Ribosomal protein L24E [K02896]
- Metvu_1532: ribosomal protein L7Ae/L30e/S12e/Gadd45 [K02908]
- Metvu_1093: Ribosomal protein L31e [K02910]
- Metvu_0214: Ribosomal protein L32e [K02912]
- Metvu_1010: Ribosomal protein L34e [K02915]
- Metvu_1254: Ribosomal protein L37e [K02922]
- Metvu_1593: ribosomal protein L37a [K02921]
- Metvu_0348: Ribosomal protein L39e [K02924]
- Metvu_1466: conserved hypothetical protein [K02927]
- Metvu_1565: Ribosomal protein L44E [K02929]
- Metvu_1589: Ribosomal LX protein [K02944]
- Metvu_R0009: 16S ribosomal RNA [K01977]
- Metvu_R0025: 16S ribosomal RNA [K01977]
- Metvu_R0011: 23S ribosomal RNA [K01980]
- Metvu_R0023: 23S ribosomal RNA [K01980]
- Metvu_R0022: 5S ribosomal RNA [K01985]
- Metvu_R0038: 5S ribosomal RNA [K01985]
